# Lipid metabolism > lipid degradation > fatty acid degradation > auxiliary degradation activities

Organism: Olea europaea
Source: MapMan bin assignment (PLAZA 5.0)

Lipid metabolism > lipid degradation > fatty acid degradation > auxiliary degradation activities > dodecenoyl-CoA isomerase (3):
- Oeu058881.1
- Oeu058884.1
- Oeu037888.1

Lipid metabolism > lipid degradation > fatty acid degradation > auxiliary degradation activities > dienoyl-CoA reductase (2):
- Oeu019723.1
- Oeu043715.1

Lipid metabolism > lipid degradation > fatty acid degradation > auxiliary degradation activities > acyl-CoA thioesterase (1):
- Oeu059502.1

Identifier: 5.7.3.5
Parent bin: Lipid metabolism > lipid degradation > fatty acid degradation
Child terms with annotated genes: Lipid metabolism > lipid degradation > fatty acid degradation > auxiliary degradation activities > dodecenoyl-CoA isomerase (3); Lipid metabolism > lipid degradation > fatty acid degradation > auxiliary degradation activities > dienoyl-CoA reductase (2); Lipid metabolism > lipid degradation > fatty acid degradation > auxiliary degradation activities > acyl-CoA thioesterase (1)
